Pathway: Plant hormone signal transduction - Theobroma cacao (cacao)
KEGG pathway tcc04075
Organism: Theobroma cacao (cacao) (Eukaryotes > Plants > Eudicots > Mallow family)
The steps and any description are KEGG's general ones. This genome's genes are matched to them by orthology.
Class: Environmental Information Processing > Signal transduction

[Interactions and regulation (reference wiring, genes placed by orthology)]
- Indole-3-acetate is linked to TIR1 group (TIR1, 18596962 [TIR1], 18596963 [TIR1], 18601099 [AFB2_3]) and the complex of TMK1 group (TMK1, 18590223 [TMK], 18598400 [TMK], 18602623 [TMK], 18610018 [TMK]) + 18613420 [ABP] (relation type not given).
- TIR1 group inhibits PAP2 group (PAP2, IAA15, IAA16, IAA9, IAA11, 18588003 [IAA], 18588658 [IAA], 18588800 [IAA], 18591867 [IAA], 18595856 [IAA], 18595976 [IAA], 18596026 [IAA], 18600189 [IAA], 18603114 [IAA], 18603117 [IAA], 18603320 [IAA], 18609156 [IAA], 18613235 [IAA], 18613237 [IAA], 18613818 [IAA]) by ubiquitination.
- PAP2 group dissociates from ARF16 group (ARF16, ARF19, ARF4, ARF10, MP, ARF17, ARF1, ARF6, ARF8, ARF2, ARF9, ARF11, 18596775 [ARF], 18597960 [ARF], 18612189 [ARF]).
- ARF16 group induces expression of PAP2 group, DFL1 group (DFL1, GH3.1, DFL2, GH3.9, 18594011 [GH3], 18594013 [GH3], 18594017 [GH3], 18594020 [GH3], 18594251 [GH3], 18594401 [GH3], 18607925 [GH3], 18608563 [GH3], 18608814 [GH3], 18608816 [GH3], 18611224 [GH3], 18613429 [GH3]) and 108660787 [SAUR] group (108660787 [SAUR], 108660865 [SAUR], 108660942 [SAUR], 108660943 [SAUR], 108660945 [SAUR], 108660953 [SAUR], 108660991 [SAUR], 108663005 [SAUR], 18586421 [SAUR], 18586883 [SAUR], 18587588 [SAUR], 18588225 [SAUR], 18589656 [SAUR], 18590945 [SAUR], 18591524 [SAUR], 18591528 [SAUR], 18591664 [SAUR], 18594766 [SAUR], 18595572 [SAUR], 18595573 [SAUR], 18596284 [SAUR], 18596350 [SAUR], 18597979 [SAUR], 18598004 [SAUR], 18598005 [SAUR], 18598006 [SAUR], 18598007 [SAUR], 18598008 [SAUR], 18598265 [SAUR], 18605153 [SAUR], 18606320 [SAUR], 18607449 [SAUR], 18607450 [SAUR], 18607451 [SAUR], 18607452 [SAUR], 18607454 [SAUR], 18607455 [SAUR], 18607456 [SAUR], 18607458 [SAUR], 18607460 [SAUR], 18607633 [SAUR], 18607635 [SAUR], 18607637 [SAUR], 18607643 [SAUR], 18607644 [SAUR], 18607645 [SAUR], 18607647 [SAUR], 18607648 [SAUR], 18607650 [SAUR], 18607651 [SAUR], 18607652 [SAUR], 18607653 [SAUR], 18607654 [SAUR], 18607655 [SAUR], 18607656 [SAUR], 18607657 [SAUR], 18607659 [SAUR], 18607660 [SAUR], 18607662 [SAUR], 18607663 [SAUR], 18607664 [SAUR], 18607667 [SAUR], 18607668 [SAUR], 18608915 [SAUR], 18610787 [SAUR], 18613917 [SAUR], 18614332 [SAUR]).
- TMK1 group activates 18587621 [PMA1] group (18587621 [PMA1], 18587897 [PMA1], 18589272 [PMA1], 18595398 [PMA1], 18595399 [PMA1], 18596330 [PMA1], 18601432 [PMA1], 18604582 [PMA1], 18606206 [PMA1]), PAP2 group and 18595198 [MKK4_5] by phosphorylation.
- TMK1 group inhibits TAR2/18609529 [TAA1] and PP2CA group (PP2CA, ABI2, HAB1, AHG1, 18588102 [PP2C], 18588523 [PP2C], 18590620 [PP2C], 18596017 [PP2C], 18605447 [PP2C], 18605733 [PP2C], 18606695 [PP2C]) by phosphorylation.
- 18595198 [MKK4_5] activates MPK3/MPK10 by phosphorylation.
- Zeatin/N6-(Delta2-Isopentenyl)-adenine/Dihydrozeatin is linked to HK3/WOL/HK2 (relation type not given).
- HK3/WOL/HK2 activates HP6 group (HP6, AHP4, AHP1, 18588002 [AHP], 18588520 [AHP], 18588522 [AHP], 18590364 [AHP], 18598194 [AHP], 18600330 [AHP], 18600909 [AHP], 18613434 [AHP]) by phosphorylation.
- HP6 group activates ARR11 group (ARR11, RR14, 18587723 [ARR-B], 18587881 [ARR-B], 18603588 [ARR-B], 18605494 [ARR-B], 18613636 [ARR-B], 18614226 [ARR-B]) by phosphorylation.
- ARR11 group induces expression of ARR9 group (ARR9, ARR4, 18587281 [ARR-A], 18587448 [ARR-A], 18592359 [ARR-A], 18603816 [ARR-A]).
- Gibberellin A1/Gibberellin A4 is linked to 18600326 [GID1]/18613439 [GID1] (relation type not given).
- 18600326 [GID1]/18613439 [GID1] activates 108661617 [DELLA] group (108661617 [DELLA], 18588682 [DELLA], 18601873 [DELLA], 18609825 [DELLA]).
- 108661617 [DELLA] group dissociates from PIF7 group (PIF7, UNE10, PIF3, 18612195 [PIF], 18612859 [PIF], 18613821 [PIF3]) and ALC/18591165 [SPT].
- PIF7 group represses expression of GNC/18588059 [GATA21_22].
- SLY1 inhibits 108661617 [DELLA] group by ubiquitination.
- Abscisate is linked to PYL2 group (PYL2, PYL4, RCAR3, PYL7, 18585789 [PYL], 18596126 [PYL], 18596681 [PYL], 18606044 [PYL], 18606688 [PYL]) (relation type not given).
- PYL2 group inhibits PP2CA group.
- PP2CA group inhibits SNRK2-8 group (SNRK2-8, OST1, SNRK2.3, SNRK2.7, 18606143 [SNRK2], 18607824 [SNRK2], 18612884 [SNRK2]) by dephosphorylation.
- SNRK2-8 group activates AREB3 group (AREB3, DPBF2, ABI5, FD, 18590858 [ABF], 18591185 [ABF], 18591596 [ABF], 18592233 [ABF], 18592635 [ABF], 18607377 [ABF], 18607945 [ABF]).
- Ethylene is linked to ETR1 group (ETR1, EIN4, ERS1, 18603161 [ETR]) (relation type not given).
- ETR1 group activates CTR1/18586721 [CTR1].
- CTR1/18586721 [CTR1] indirectly inhibits 18595198 [MKK4_5].
- 18595198 [MKK4_5] activates MPK10 by phosphorylation.
- MPK10 indirectly activates EIN2.
- EIN2 activates EIL3/EIL2/18611600 [EIN3].
- EIL3/EIL2/18611600 [EIN3] activates ERF1 group (ERF1, 18600104 [ERF1], 18600105 [ERF1], 18613152 [ERF1], LOC18613155).
- EBF1/18588771 [EBF1_2] inhibits EIL3/EIL2/18611600 [EIN3] by ubiquitination.
- Brassinolide is linked to BRI1 (relation type not given).
- The complex of BRI1 + BAK1 activates BSK2 group (BSK2, BSK7, 18591677 [BSK], 18607425 [BSK], 18614153 [BSK]) by phosphorylation.
- The complex of BRI1 + BAK1 dissociates from BKI1.
- (-)-Jasmonoyl-L-isoleucine is linked to COI1 (relation type not given).
- COI1 inhibits JAZ11 group (JAZ11, JAZ1, JAZ3, JAZ10, 18596253 [JAZ], 18602164 [JAZ], 18607156 [JAZ], 18609856 [JAZ]) by ubiquitination.
- JAZ11 group dissociates from 18605970 [MYC2]/18606039 [MYC2]/18613913 [MYC2].
- BIN2/18612073 [ASK6_7_9] inhibits BZR1/BEH2 by phosphorylation.
- BZR1/BEH2 induces expression of 18589222 [TCH4] group (18589222 [TCH4], 18589227 [TCH4], 18589228 [TCH4], 18589229 [TCH4], 18589235 [TCH4], 18589238 [TCH4], 18590123 [TCH4], 18603621 [TCH4]) and CYCD3;1/CYCD3;2/18591134 [CYCD3].
- Salicylate is linked to NPR1 group (NPR1, NPR3, BOP2, 18612208 [NPR1]) (relation type not given).
- NPR1 group activates TGA9 group (TGA9, TGA7, TGA10, TGA1, 18598520 [TGA], 18598521 [TGA], 18610523 [TGA]).
- TGA9 group induces expression of 108660577 [PR1] group (108660577 [PR1], 108660581 [PR1], 18607283 [PR1], 18607284 [PR1], 18607285 [PR1], 18607287 [PR1]).
- 18590395 [PSK] group (18590395 [PSK], 18591944 [PSK], 18598159 [PSK], 18608115 [PSK], 18610134 [PSK], 18611322 [PSK]) activates the complex of PSKR1/PSKR2 + BAK1 + 18590144 [CALM] group (18590144 [CALM], 18594957 [CALM], 18603671 [CALM], 18610383 [CALM], 18613263 [CALM]).
- PSKR1/PSKR2 activates CPK13 group (CPK13, CDPK2, CPK33, CRK1, CPK24, CDPK6, CRK, 18585856 [CPK], 18585857 [CPK], 18586869 [CPK], 18586974 [CPK], 18589850 [CPK], 18589968 [CPK], 18591614 [CPK], 18591616 [CPK], 18597145 [CPK], 18597533 [CPK], 18598450 [CPK], 18598981 [CPK], 18604578 [CPK], 18605841 [CPK], 18607898 [CPK], 18608372 [CPK], 18610769 [CPK], 18612021 [CPK], 18613915 [CPK]).
- PSKR1/PSKR2 activates CNGC17 via 3',5'-Cyclic GMP.
- CPK13 group activates GS2 group (GS2, GLN1.3, 18601193 [glnA], 18608511 [glnA]) by phosphorylation.
- CNGC17 is linked to Potassium cation (relation type not given).
- CNGC17 activates 18590144 [CALM] group via Calcium cation.
- 18590144 [CALM] group activates YUC6 group (YUC6, YUC2, YUC3, 18588955 [YUCCA], 18611842 [YUCCA], 18611843 [YUCCA], 18613017 [YUCCA], 18613468 [YUCCA]).
- The complex of PSKR1/PSKR2 + BAK1 binds 18587621 [PMA1] group.
- 18587621 [PMA1] group is linked to H+ (relation type not given).

[Genes]
- 18585913: auxin transporter-like protein 2 [K13946]
- 18592286: auxin transporter-like protein 3 [K13946]
- 18597575: auxin transporter-like protein 2 [K13946]
- 18607576: auxin transporter-like protein 5 [K13946]
- 18588003: auxin-responsive protein IAA2 [K14484]
- PAP2 (18588560): auxin-responsive protein IAA27 [K14484]
- 18588658: auxin-responsive protein IAA1 [K14484]
- 18588800: auxin-responsive protein IAA20 [K14484]
- 18591867: auxin-responsive protein IAA9 [K14484]
- IAA15 (18595855): auxin-responsive protein IAA1 [K14484]
- 18595856: auxin-induced protein 22A [K14484]
- 18595976: auxin-responsive protein IAA27 [K14484]
- 18596026: auxin-responsive protein IAA26 [K14484]
- IAA16 (18600188): auxin-responsive protein IAA16 [K14484]
- 18600189: auxin-responsive protein IAA4 [K14484]
- 18603114: auxin-responsive protein IAA4 [K14484]
- 18603117: auxin-responsive protein IAA14 [K14484]
- 18603320: auxin-responsive protein IAA13 [K14484]
- 18609156: auxin-responsive protein IAA32 [K14484]
- IAA9 (18611393): auxin-responsive protein IAA9 [K14484]
- IAA11 (18613061): auxin-responsive protein IAA11 [K14484]
- 18613235: auxin-induced protein AUX28 [K14484]
- 18613237: auxin-induced protein 22D [K14484]
- 18613818: auxin-responsive protein IAA20 [K14484]
- 18596962: protein TRANSPORT INHIBITOR RESPONSE 1 [K14485]
- 18596963: protein TRANSPORT INHIBITOR RESPONSE 1 [K14485]
- TIR1 (18613475): protein TRANSPORT INHIBITOR RESPONSE 1 [K14485]
- 18601099: protein AUXIN SIGNALING F-BOX 2 [K27740]
- ARF16 (18586407): auxin response factor 18 [K14486]
- ARF19 (18588238): auxin response factor 19 [K14486]
- ARF4 (18590080): auxin response factor 4 [K14486]
- ARF10 (18590886): auxin response factor 10 [K14486]
- MP (18591522): auxin response factor 5 [K14486]
- ARF17 (18592243): auxin response factor 17 [K14486]
- ARF1 (18595208): auxin response factor 1 [K14486]
- ARF6 (18596441): auxin response factor 6 [K14486]
- 18596775: auxin response factor 3 [K14486]
- 18597960: auxin response factor 18 [K14486]
- ARF8 (18601215): auxin response factor 8 [K14486]
- ARF2 (18605192): auxin response factor 2 [K14486]
- ARF9 (18606737): auxin response factor 9 [K14486]
- 18612189: auxin response factor 6 [K14486]
- ARF11 (18613961): auxin response factor 18 [K14486]
- DFL1 (18593723): indole-3-acetic acid-amido synthetase GH3.6 [K14487]
- 18594011: indole-3-acetic acid-amido synthetase GH3.17 [K14487]
- 18594013: indole-3-acetic acid-amido synthetase GH3.17 [K14487]
- 18594017: indole-3-acetic acid-amido synthetase GH3.17 [K14487]
- 18594020: indole-3-acetic acid-amido synthetase GH3.17 [K14487]
- 18594251: indole-3-acetic acid-amido synthetase GH3.17 [K14487]
- 18594401: indole-3-acetic acid-amido synthetase GH3.17 [K14487]
- 18607925: indole-3-acetic acid-amido synthetase GH3.17 [K14487]
- GH3.1 (18608039): probable indole-3-acetic acid-amido synthetase GH3.1 [K14487]
- 18608563: indole-3-acetic acid-amido synthetase GH3.6 [K14487]
- DFL2 (18608662): jasmonic acid-amido synthetase JAR1 [K14487]
- 18608814: indole-3-acetic acid-amido synthetase GH3.17 [K14487]
- 18608816: indole-3-acetic acid-amido synthetase GH3.17 [K14487]
- 18611224: probable indole-3-acetic acid-amido synthetase GH3.1 [K14487]
- 18613429: probable indole-3-acetic acid-amido synthetase GH3.6 [K14487]
- GH3.9 (18613529): putative indole-3-acetic acid-amido synthetase GH3.9 [K14487]
- 108660787: auxin-responsive protein SAUR68-like [K14488]
- 108660865: auxin-responsive protein SAUR68-like [K14488]
- 108660942: auxin-responsive protein SAUR21-like [K14488]
- 108660943: auxin-responsive protein SAUR21-like [K14488]
- 108660945: auxin-induced protein 15A-like [K14488]
- 108660953: auxin-responsive protein SAUR21-like [K14488]
- 108660991: auxin-responsive protein SAUR63-like [K14488]
- 108663005: auxin-responsive protein SAUR36-like [K14488]
- 18586421: auxin-induced protein 15A [K14488]
- 18586883: auxin-induced protein 15A [K14488]
- 18587588: auxin-responsive protein SAUR71 [K14488]
- 18588225: auxin-responsive protein SAUR41 [K14488]
- 18589656: auxin-induced protein 15A [K14488]
- 18590945: auxin-responsive protein SAUR32 [K14488]
- 18591524: auxin-induced protein 6B [K14488]
- 18591528: auxin-induced protein 15A [K14488]
- 18591664: auxin-responsive protein SAUR36 [K14488]
- 18594766: auxin-responsive protein SAUR71 [K14488]
- 18595572: auxin-responsive protein SAUR71 [K14488]
- 18595573: auxin-responsive protein SAUR72 [K14488]
- 18596284: auxin-responsive protein SAUR40 [K14488]
- 18596350: auxin-responsive protein SAUR71 [K14488]
- 18597979: indole-3-acetic acid-induced protein ARG7 [K14488]
- 18598004: uncharacterized LOC18598004 [K14488]
- 18598005: auxin-responsive protein SAUR72 [K14488]
- 18598006: uncharacterized LOC18598006 [K14488]
- 18598007: auxin-responsive protein SAUR32 [K14488]
- 18598008: auxin-responsive protein SAUR71 [K14488]
- 18598265: auxin-responsive protein SAUR15 [K14488]
- 18605153: auxin-responsive protein SAUR40 [K14488]
- 18606320: auxin-responsive protein SAUR36 [K14488]
- 18607449: auxin-responsive protein SAUR68 [K14488]
- 18607450: auxin-responsive protein SAUR68 [K14488]
- 18607451: auxin-responsive protein SAUR64 [K14488]
- 18607452: auxin-responsive protein SAUR68 [K14488]
- 18607454: auxin-responsive protein SAUR68 [K14488]
- 18607455: auxin-responsive protein SAUR67 [K14488]
- 18607456: auxin-responsive protein SAUR67 [K14488]
- 18607458: auxin-responsive protein SAUR63 [K14488]
- 18607460: auxin-responsive protein SAUR67 [K14488]
- 18607633: auxin-responsive protein SAUR23 [K14488]
- 18607635: auxin-responsive protein SAUR23 [K14488]
- 18607637: auxin-responsive protein SAUR21 [K14488]
- 18607643: auxin-induced protein 15A [K14488]
- 18607644: auxin-responsive protein SAUR21 [K14488]
- 18607645: auxin-responsive protein SAUR21 [K14488]
- 18607647: auxin-responsive protein SAUR21 [K14488]
- 18607648: auxin-responsive protein SAUR21 [K14488]
- 18607650: auxin-responsive protein SAUR21 [K14488]
- 18607651: auxin-responsive protein SAUR21 [K14488]
- 18607652: auxin-induced protein 15A [K14488]
- 18607653: auxin-responsive protein SAUR23 [K14488]
- 18607654: auxin-responsive protein SAUR21 [K14488]
- 18607655: auxin-induced protein 15A [K14488]
- 18607656: auxin-responsive protein SAUR21 [K14488]
- 18607657: auxin-induced protein 15A [K14488]
- 18607659: auxin-responsive protein SAUR21 [K14488]
- 18607660: auxin-induced protein 15A [K14488]
- 18607662: auxin-responsive protein SAUR21 [K14488]
- 18607663: auxin-responsive protein SAUR21 [K14488]
- 18607664: auxin-induced protein X10A [K14488]
- 18607667: auxin-induced protein 15A [K14488]
- 18607668: auxin-responsive protein SAUR71 [K14488]
- 18608915: auxin-responsive protein SAUR71 [K14488]
- 18610787: auxin-induced protein 15A [K14488]
- 18613917: auxin-responsive protein SAUR32 [K14488]
- 18614332: auxin-responsive protein SAUR36 [K14488]
- 18613420: auxin-binding protein T85 [K27415]
- 18590223: receptor protein kinase TMK1 [K00924; EC 2.7.11.1]
- 18598400: receptor protein kinase TMK1 [K00924; EC 2.7.11.1]
- TMK1 (18601235): receptor protein kinase TMK1 [K00924; EC 2.7.11.1]
- 18602623: receptor-like kinase TMK4 [K00924; EC 2.7.11.1]
- 18610018: receptor-like kinase TMK3 [K00924; EC 2.7.11.1]
- 18595198: mitogen-activated protein kinase kinase 5 [K13413; EC 2.7.12.2]
- MPK3 (18590833): mitogen-activated protein kinase 3 [K20536; EC 2.7.11.24]
- MPK10 (18602322): mitogen-activated protein kinase homolog MMK1 [K14512; EC 2.7.11.24]
- TAR2 (18604012): tryptophan aminotransferase-related protein 2 [K16903; EC 2.6.1.99]
- 18609529: L-tryptophan--pyruvate aminotransferase 1 [K16903; EC 2.6.1.99]
- PP2CA (18586066): protein phosphatase 2C 37 [K14497; EC 3.1.3.16]
- 18588102: probable protein phosphatase 2C 53 [K14497; EC 3.1.3.16]
- ABI2 (18588344): protein phosphatase 2C 77 [K14497; EC 3.1.3.16]
- 18588523: protein phosphatase 2C 56 [K14497; EC 3.1.3.16]
- 18590620: probable protein phosphatase 2C 24 [K14497; EC 3.1.3.16]
- 18596017: probable protein phosphatase 2C 6 [K14497; EC 3.1.3.16]
- HAB1 (18596179): protein phosphatase 2C 16 [K14497; EC 3.1.3.16]
- AHG1 (18605446): probable protein phosphatase 2C 75 [K14497; EC 3.1.3.16]
- 18605447: probable protein phosphatase 2C 75 [K14497; EC 3.1.3.16]
- 18605733: probable protein phosphatase 2C 51 [K14497; EC 3.1.3.16]
- 18606695: probable protein phosphatase 2C 51 [K14497; EC 3.1.3.16]
- 18587621: plasma membrane ATPase 4 [K01535; EC 7.1.2.1]
- 18587897: ATPase 8, plasma membrane-type [K01535; EC 7.1.2.1]
- 18589272: plasma membrane ATPase 4 [K01535; EC 7.1.2.1]
- 18595398: ATPase 9, plasma membrane-type [K01535; EC 7.1.2.1]
- 18595399: plasma membrane ATPase [K01535; EC 7.1.2.1]
- 18596330: ATPase 10, plasma membrane-type [K01535; EC 7.1.2.1]
- 18601432: ATPase 4, plasma membrane-type [K01535; EC 7.1.2.1]
- 18604582: ATPase 11, plasma membrane-type [K01535; EC 7.1.2.1]
- 18606206: plasma membrane ATPase 1 [K01535; EC 7.1.2.1]
- HK3 (18608973): histidine kinase 3 [K14489; EC 2.7.13.3]
- WOL (18610010): histidine kinase 4 [K14489; EC 2.7.13.3]
- HK2 (18612437): histidine kinase 2 [K14489; EC 2.7.13.3]
- 18588002: histidine-containing phosphotransfer protein 4 [K14490]
- 18588520: pseudo histidine-containing phosphotransfer protein 2 [K14490]
- 18588522: pseudo histidine-containing phosphotransfer protein 2 [K14490]
- 18590364: histidine-containing phosphotransfer protein 1 [K14490]
- HP6 (18595267): pseudo histidine-containing phosphotransfer protein 6 [K14490]
- AHP4 (18596020): histidine-containing phosphotransfer protein 4 [K14490]
- 18598194: histidine-containing phosphotransfer protein 1 [K14490]
- 18600330: histidine-containing phosphotransfer protein 1 [K14490]
- 18600909: histidine-containing phosphotransfer protein 1 [K14490]
- AHP1 (18603398): histidine-containing phosphotransfer protein 1 [K14490]
- 18613434: histidine-containing phosphotransfer protein 5 [K14490]
- 18587723: two-component response regulator ARR12 [K14491]
- 18587881: two-component response regulator ARR18 [K14491]
- 18603588: two-component response regulator ARR2 [K14491]
- 18605494: putative two-component response regulator ARR21 [K14491]
- ARR11 (18609658): two-component response regulator ARR11 [K14491]
- RR14 (18609890): two-component response regulator ORR21 [K14491]
- 18613636: two-component response regulator ARR1 [K14491]
- 18614226: two-component response regulator ARR14 [K14491]
- 18587281: two-component response regulator ORR9 [K14492]
- 18587448: two-component response regulator ARR17 [K14492]
- 18592359: two-component response regulator ORR9 [K14492]
- ARR9 (18598779): two-component response regulator ARR9 [K14492]
- 18603816: two-component response regulator ARR6 [K14492]
- ARR4 (18609348): two-component response regulator ARR6 [K14492]
- 18600326: gibberellin receptor GID1C [K14493; EC 3.-.-.-]
- 18613439: gibberellin receptor GID1B [K14493; EC 3.-.-.-]
- SLY1 (18592046): F-box protein GID2 [K14495]
- 108661617: DELLA protein GAI-like [K14494]
- 18588682: DELLA protein SLR1 [K14494]
- 18601873: DELLA protein GAI [K14494]
- 18609825: DELLA protein GAIP-B [K14494]
- 18591165: transcription factor SPATULA [K28361]
- ALC (18611155): transcription factor SPATULA [K28361]
- PIF7 (18604775): transcription factor PIF7 [K16189]
- 18612195: transcription factor PIF4 [K16189]
- 18612859: transcription factor PIF1 [K16189]
- UNE10 (18614381): transcription factor UNE10 [K16189]
- PIF3 (18600647): transcription factor PIF3 [K12126]
- 18613821: transcription factor PIF3 [K12126]
- 18588059: putative GATA transcription factor 22 [K28360]
- GNC (18588402): putative GATA transcription factor 22 [K28360]
- 18585789: abscisic acid receptor PYL4 [K14496]
- PYL2 (18588049): abscisic acid receptor PYL2 [K14496]
- 18596126: abscisic acid receptor PYL2 [K14496]
- 18596681: abscisic acid receptor PYL12 [K14496]
- PYL4 (18597464): abscisic acid receptor PYL4 [K14496]
- RCAR3 (18605726): abscisic acid receptor PYL8 [K14496]
- 18606044: abscisic acid receptor PYR1 [K14496]
- 18606688: abscisic acid receptor PYL8 [K14496]
- PYL7 (18613997): abscisic acid receptor PYL9 [K14496]
- SNRK2-8 (18592124): serine/threonine-protein kinase SAPK2 [K14498; EC 2.7.11.1]
- 18606143: serine/threonine-protein kinase SAPK3 [K14498; EC 2.7.11.1]
- 18607824: serine/threonine-protein kinase SRK2A [K14498; EC 2.7.11.1]
- OST1 (18607880): serine/threonine-protein kinase SRK2E [K14498; EC 2.7.11.1]
- SNRK2.3 (18611074): serine/threonine-protein kinase SRK2I [K14498; EC 2.7.11.1]
- SNRK2.7 (18611521): serine/threonine-protein kinase SAPK2 [K14498; EC 2.7.11.1]
- 18612884: serine/threonine-protein kinase SRK2A [K14498; EC 2.7.11.1]
- AREB3 (18586978): ABSCISIC ACID-INSENSITIVE 5-like protein 2 [K14432]
- DPBF2 (18590330): ABSCISIC ACID-INSENSITIVE 5-like protein 1 [K14432]
- 18590858: ABSCISIC ACID-INSENSITIVE 5-like protein 2 [K14432]
- 18591185: ABSCISIC ACID-INSENSITIVE 5-like protein 5 [K14432]
- 18591596: protein FD [K14432]
- 18592233: ABSCISIC ACID-INSENSITIVE 5-like protein 3 [K14432]
- 18592635: G-box-binding factor 4 [K14432]
- ABI5 (18598227): protein ABSCISIC ACID-INSENSITIVE 5 [K14432]
- 18607377: G-box-binding factor 4 [K14432]
- 18607945: ABSCISIC ACID-INSENSITIVE 5-like protein 7 [K14432]
- FD (18610722): protein FD [K14432]
- ETR1 (18594532): ethylene receptor [K14509; EC 2.7.13.-]
- EIN4 (18600122): protein EIN4 [K14509; EC 2.7.13.-]
- 18603161: ethylene receptor 2 [K14509; EC 2.7.13.-]
- ERS1 (18613621): ethylene response sensor 1 [K14509; EC 2.7.13.-]
- 18586721: serine/threonine-protein kinase CTR1 [K14510; EC 2.7.11.1]
- CTR1 (18598155): serine/threonine-protein kinase CTR1 [K14510; EC 2.7.11.1]
- EIN2 (18597969): ethylene-insensitive protein 2 [K14513]
- EIL3 (18589744): ETHYLENE INSENSITIVE 3-like 3 protein [K14514]
- EIL2 (18590849): protein ETHYLENE INSENSITIVE 3 [K14514]
- 18611600: putative ETHYLENE INSENSITIVE 3-like 4 protein [K14514]
- EBF1 (18587794): EIN3-binding F-box protein 1 [K14515]
- 18588771: EIN3-binding F-box protein 1 [K14515]
- 18600104: ethylene-responsive transcription factor 1B [K14516]
- 18600105: ethylene-responsive transcription factor 1B [K14516]
- ERF1 (18603203): ethylene-responsive transcription factor 1B [K14516]
- 18613152: ethylene-responsive transcription factor 1B [K14516]
- LOC18613155 (18613155): ethylene-responsive transcription factor 1B [K14516]
- BAK1 (18608334): BRASSINOSTEROID INSENSITIVE 1-associated receptor kinase 1 [K13416; EC 2.7.10.1, 2.7.11.1]
- BRI1 (18611707): protein BRASSINOSTEROID INSENSITIVE 1 [K13415; EC 2.7.10.1, 2.7.11.1]
- BKI1 (18591226): BRI1 kinase inhibitor 1 [K14499]
- BSK2 (18585703): probable serine/threonine-protein kinase At5g41260 [K14500; EC 2.7.11.1]
- 18591677: probable serine/threonine-protein kinase At4g35230 [K14500; EC 2.7.11.1]
- BSK7 (18606516): probable serine/threonine-protein kinase At5g41260 [K14500; EC 2.7.11.1]
- 18607425: probable serine/threonine-protein kinase At4g35230 [K14500; EC 2.7.11.1]
- 18614153: probable serine/threonine-protein kinase At5g41260 [K14500; EC 2.7.11.1]
- BIN2 (18596662): shaggy-related protein kinase eta [K14502; EC 2.7.11.1]
- 18612073: shaggy-related protein kinase zeta [K14502; EC 2.7.11.1]
- BZR1 (18591343): protein BRASSINAZOLE-RESISTANT 1 [K14503]
- BEH2 (18610987): BES1/BZR1 homolog protein 2 [K14503]
- 18589222: xyloglucan endotransglucosylase/hydrolase protein 22 [K14504; EC 2.4.1.207]
- 18589227: probable xyloglucan endotransglucosylase/hydrolase protein 23 [K14504; EC 2.4.1.207]
- 18589228: xyloglucan endotransglucosylase/hydrolase protein 22 [K14504; EC 2.4.1.207]
- 18589229: probable xyloglucan endotransglucosylase/hydrolase protein 23 [K14504; EC 2.4.1.207]
- 18589235: probable xyloglucan endotransglucosylase/hydrolase protein 23 [K14504; EC 2.4.1.207]
- 18589238: probable xyloglucan endotransglucosylase/hydrolase protein 23 [K14504; EC 2.4.1.207]
- 18590123: probable xyloglucan endotransglucosylase/hydrolase protein 23 [K14504; EC 2.4.1.207]
- 18603621: xyloglucan endotransglucosylase/hydrolase protein 22 [K14504; EC 2.4.1.207]
- 18591134: cyclin-D3-1 [K14505]
- CYCD3;1 (18607985): cyclin-D3-1 [K14505]
- CYCD3;2 (18611194): cyclin-D3-3 [K14505]
- JAR1 (18614015): jasmonic acid-amido synthetase JAR1 [K14506; EC 6.3.2.52]
- COI1 (18585944): coronatine-insensitive protein 1 [K13463]
- JAZ11 (18588187): protein TIFY 3B [K13464]
- JAZ1 (18588249): protein TIFY 10A [K13464]
- 18596253: protein TIFY 11B [K13464]
- 18602164: protein TIFY 6A [K13464]
- JAZ3 (18604385): protein TIFY 6B [K13464]
- 18607156: protein TIFY 11d [K13464]
- JAZ10 (18608870): protein TIFY 9 [K13464]
- 18609856: protein TIFY 6B [K13464]
- 18605970: transcription factor MYC3 [K13422]
- 18606039: transcription factor MYC2 [K13422]
- 18613913: transcription factor bHLH14 [K13422]
- NPR1 (18588372): regulatory protein NPR1 [K14508]
- NPR3 (18596379): regulatory protein NPR3 [K14508]
- BOP2 (18598813): regulatory protein NPR5 [K14508]
- 18612208: regulatory protein NPR3 [K14508]
- TGA9 (18590325): transcription factor TGA2 [K14431]
- TGA7 (18592234): transcription factor TGA7 [K14431]
- 18598520: transcription factor HBP-1b(c38) [K14431]
- 18598521: transcription factor HBP-1b(c1) [K14431]
- TGA10 (18599070): transcription factor TGA6 [K14431]
- 18610523: transcription factor HBP-1b(c38) [K14431]
- TGA1 (18611650): transcription factor TGA1 [K14431]
- 108660577: pathogenesis-related leaf protein 6-like [K13449]
- 108660581: pathogenesis-related protein 1-like [K13449]
- 18607283: pathogenesis-related protein 1A [K13449]
- 18607284: pathogenesis-related protein 1 [K13449]
- 18607285: pathogenesis-related protein 1 [K13449]
- 18607287: basic form of pathogenesis-related protein 1 [K13449]
- 18590395: putative phytosulfokines 6 [K27627]
- 18591944: phytosulfokines [K27627]
- 18598159: putative phytosulfokines 6 [K27627]
- 18608115: phytosulfokines [K27627]
- 18610134: phytosulfokines [K27627]
- 18611322: phytosulfokines 3 [K27627]
- PSKR1 (18610062): phytosulfokine receptor 1 [K27625; EC 2.7.11.1, 4.6.1.2]
- PSKR2 (18594036): phytosulfokine receptor 2 [K27626; EC 2.7.11.1]
- 18590144: calmodulin-7 [K02183]
- 18594957: probable calcium-binding protein CML45 [K02183]
- 18603671: calmodulin-like protein 3 [K02183]
- 18610383: probable calcium-binding protein CML30 [K02183]
- 18613263: calmodulin-like protein 11 [K02183]
- CPK13 (108660414): calcium-dependent protein kinase 13 [K13412; EC 2.7.11.1]
- 18585856: calcium-dependent protein kinase 5 [K13412; EC 2.7.11.1]
- 18585857: calcium-dependent protein kinase 5 [K13412; EC 2.7.11.1]
- 18586869: calcium-dependent protein kinase 1 [K13412; EC 2.7.11.1]
- 18586974: calcium and calcium/calmodulin-dependent serine/threonine-protein kinase [K13412; EC 2.7.11.1]
- 18589850: calcium-dependent protein kinase 8 [K13412; EC 2.7.11.1]
- 18589968: calcium-dependent protein kinase 34 [K13412; EC 2.7.11.1]
- 18591614: calcium-dependent protein kinase 29 [K13412; EC 2.7.11.1]
- 18591616: calcium-dependent protein kinase 29 [K13412; EC 2.7.11.1]
- CDPK2 (18592952): calcium-dependent protein kinase 11 [K13412; EC 2.7.11.1]
- CPK33 (18593501): calcium-dependent protein kinase 2 [K13412; EC 2.7.11.1]
- 18597145: calcium-dependent protein kinase 21 [K13412; EC 2.7.11.1]
- 18597533: calcium-dependent protein kinase 13 [K13412; EC 2.7.11.1]
- 18598450: calcium-dependent protein kinase 1 [K13412; EC 2.7.11.1]
- CRK1 (18598655): CDPK-related kinase 1 [K13412; EC 2.7.11.1]
- 18598981: calcium-dependent protein kinase 32 [K13412; EC 2.7.11.1]
- CPK24 (18602541): calcium-dependent protein kinase 24 [K13412; EC 2.7.11.1]
- 18604578: calcium-dependent protein kinase 10 [K13412; EC 2.7.11.1]
- 18605841: CDPK-related kinase 4 [K13412; EC 2.7.11.1]
- CDPK6 (18606616): calcium-dependent protein kinase 3 [K13412; EC 2.7.11.1]
- 18607898: CDPK-related protein kinase [K13412; EC 2.7.11.1]
- 18608372: calcium-dependent protein kinase 26 [K13412; EC 2.7.11.1]
- 18610769: calcium-dependent protein kinase 28 [K13412; EC 2.7.11.1]
- CRK (18611088): CDPK-related kinase 5 [K13412; EC 2.7.11.1]
- 18612021: calcium-dependent protein kinase SK5 [K13412; EC 2.7.11.1]
- 18613915: CDPK-related kinase 3 [K13412; EC 2.7.11.1]
- 18601193: glutamine synthetase cytosolic isozyme 2 [K01915; EC 6.3.1.2]
- GS2 (18602866): glutamine synthetase leaf isozyme, chloroplastic [K01915; EC 6.3.1.2]
- GLN1.3 (18604409): glutamine synthetase nodule isozyme [K01915; EC 6.3.1.2]
- 18608511: glutamine synthetase cytosolic isozyme 1 [K01915; EC 6.3.1.2]
- CNGC17 (18589117): probable cyclic nucleotide-gated ion channel 17 [K27629]
- YUC6 (18587919): indole-3-pyruvate monooxygenase YUCCA6 [K11816; EC 1.14.13.168]
- YUC2 (18588604): indole-3-pyruvate monooxygenase YUCCA2 [K11816; EC 1.14.13.168]
- 18588955: probable indole-3-pyruvate monooxygenase YUCCA4 [K11816; EC 1.14.13.168]
- YUC3 (18602859): probable indole-3-pyruvate monooxygenase YUCCA3 [K11816; EC 1.14.13.168]
- 18611842: probable indole-3-pyruvate monooxygenase YUCCA10 [K11816; EC 1.14.13.168]
- 18611843: probable indole-3-pyruvate monooxygenase YUCCA10 [K11816; EC 1.14.13.168]
- 18613017: probable indole-3-pyruvate monooxygenase YUCCA8 [K11816; EC 1.14.13.168]
- 18613468: probable indole-3-pyruvate monooxygenase YUCCA10 [K11816; EC 1.14.13.168]
- PUB14 (18586478): U-box domain-containing protein 14 [K27628; EC 2.3.2.27]
- 18590709: U-box domain-containing protein 13 [K27628; EC 2.3.2.27]
